# Nitrogen metabolism - Methylobacterium oryzae
KEGG pathway mor00910
Organism: Methylobacterium oryzae (Prokaryotes > Bacteria > Alphaproteobacteria > Methylobacterium)
Projected from a reference pathway through KEGG orthologs, so not all of it need apply to this organism.
Class: Metabolism > Energy metabolism

## Assimilatory nitrate reduction, nitrate => ammonia (module M00531, complete in this genome)
(1) Nitrate <=> Nitrite. Nitrite + Acceptor + H2O <=> Nitrate + Reduced acceptor (R00798, EC 1.7.99.-). Catalysed by nitrate reductase / nitrite oxidoreductase, alpha subunit: MOC_3003; nitrate reductase / nitrite oxidoreductase, beta subunit: narH (MOC_3002); assimilatory nitrate reductase catalytic subunit: MOC_2719; nitrate reductase gamma subunit: narI (MOC_3000).
(2) Nitrite => Ammonia. Ammonia + 2 H2O + 6 Oxidized ferredoxin <=> Nitrite + 6 Reduced ferredoxin + 6 H+ (R00790, EC 1.7.7.1). Catalysed by ferredoxin-nitrite reductase: cobG (MOC_2721). Alternatively: Ammonia + 3 NAD+ + 2 H2O <=> Nitrite + 3 NADH + 3 H+ (R00787, EC 1.7.1.4). Catalysed by nitrite reductase [NAD(P)H] large subunit: MOC_2722. Alternatively: Ammonia + 3 NADP+ + 2 H2O <=> Nitrite + 3 NADPH + 3 H+ (R00789, EC 1.7.1.4). Catalysed by nitrite reductase [NAD(P)H] large subunit: MOC_2722.

## Further reactions
  Nitrate => Nitrite. Nitrate + Hydroquinone <=> Nitrite + Quinone + H2O (R09497, EC 1.7.5.1). Catalysed by nitrate reductase / nitrite oxidoreductase, alpha subunit: MOC_3003; nitrate reductase / nitrite oxidoreductase, beta subunit: narH; nitrate reductase gamma subunit: narI.
  Ammonia => L-Glutamine. ATP + L-Glutamate + Ammonia <=> ADP + Orthophosphate + L-Glutamine (R00253, EC 6.3.1.2). Catalysed by glutamine synthetase: glnA (MOC_5837), MOC_5839.
  L-Glutamate <=> Ammonia. L-Glutamate + NAD+ + H2O <=> 2-Oxoglutarate + Ammonia + NADH + H+ (R00243, EC 1.4.1.2). Catalysed by glutamate dehydrogenase: MOC_0077.
  L-Glutamate <=> Ammonia. L-Glutamate + NADP+ + H2O <=> 2-Oxoglutarate + Ammonia + NADPH + H+ (R00248, EC 1.4.1.13). Catalysed by glutamate synthase (NADPH) large chain: MOC_0035; glutamate synthase (NADPH) small chain: MOC_0036.
  L-Glutamine => L-Glutamate. 2 L-Glutamate + NADP+ <=> L-Glutamine + 2-Oxoglutarate + NADPH + H+ (R00114, EC 1.4.1.13). Catalysed by glutamate synthase (NADPH) large chain: MOC_0035; glutamate synthase (NADPH) small chain: MOC_0036.
  CO2 => HCO3-. HCO3- + H+ <=> CO2 + H2O (R10092, EC 4.2.1.1). Catalysed by carbonic anhydrase: MOC_2709, MOC_1932, MOC_3033.
  HCO3- + Cyanate => Carbamate. Cyanate + H+ + HCO3- <=> CO2 + Carbamate (R03546, EC 4.2.1.104). Catalysed by cyanate lyase: MOC_5226, cynS (MOC_5200).
  2-Nitropropane => Nitrite. Ethylnitronate + Oxygen + Reduced FMN <=> Acetaldehyde + Nitrite + FMN + H2O (R00025, EC 1.13.12.16). Catalysed by nitronate monooxygenase: MOC_1276, MOC_1305.
  Formamide => Ammonia + Formate. Formamide + H2O <=> Formate + Ammonia (R00524, EC 3.5.1.49). Catalysed by formamidase: MOC_6083.
  Nitrile => Ammonia. Nitrile + 2 H2O <=> Carboxylate + Ammonia (R00540, EC 3.5.5.1). Catalysed by nitrilase: MOC_3691.

## Other genes on the map
  MOC_3283: Major facilitator superfamily MFS 1 [K02575]
  MOC_3004: Major facilitator superfamily MFS 1 [K02575]
  MOC_3005: Major facilitator superfamily MFS 1 [K02575]
  MOC_5229: Nitrate ABC transporter component [K15576]
  ntrB (MOC_5228): nitrate ABC transporter, permease protein [K15577]
  MOC_5227: Nitrate ABC transporter, ATPase subunit C and D [K15578; EC 7.3.2.4]

## Modules complete in this genome
  Assimilatory nitrate reduction, nitrate => ammonia (M00531)
